Pathway: Mitophagy - animal - Cephus cinctus (wheat stem sawfly)
KEGG pathway ccin04137
Organism: Cephus cinctus (wheat stem sawfly) (Eukaryotes > Animals > Insects > Hymenoptera)
The steps and any description are KEGG's general ones. This genome's genes are matched to them by orthology.
Class: Cellular Processes > Transport and catabolism

Mitochondria act as the energy powerhouse of the cell, and are essential for eukaryotic cells to grow and function normally. However, deleterious byproducts of oxidative phosphorylation process called reactive oxidative species (ROS) lead to mitochondrial dysfunction. If the damage is too excessive to be repaired, such mitochondria are selectively recognized and targeted for degradation by a specific mode of autophagy, termed mitophagy. The loss of the mitochondrial membrane potential can induce mitophagy, involving the kinase PINK1 and the E3 ligase Parkin. PINK1 serves as the sensor for the mitochondrial depolarization and recruits Parkin, followed by ubiquitin-dependent recruitment of mitophagy receptors. There are also several PINK1/Parkin-independent mitophagy pathways, in which a group of LIR-containing receptors are required in response to different stimuli. Mitophagy contributes to the maintenance of a healthy mitochondrial network and the prevention of programmed cell death.

[Interactions and regulation (reference wiring, genes placed by orthology)]
107266994 [AMFR] activates the complex of RpL40 group (RpL40, RpS27A, 107270747 [RP-L40e], Ubi-p63E, 107264415 [UBB_C]) + Marf group (Marf, Miro, Tom70, 107270392 [FKBP8]) by ubiquitination.
Smurf activates the complex of RpL40 group + Marf group by ubiquitination.
107263119 [MARCH5] activates the complex of RpL40 group + Marf group by ubiquitination.
107270141 [AMBRA1] activates HUWE1.
HUWE1 activates the complex of RpL40 group + Marf group by ubiquitination.
The complex of 107266043 [TOM40]/107263969 [TOM40] + Tom70 + Tom20 + Tom7 activates 107267722 [SIAH1]/107269939 [SIAH1], ari-1 and Atg6.
The complex of 107266043 [TOM40]/107263969 [TOM40] + Tom70 + Tom20 + Tom7 activates park by phosphorylation.
ari-1 activates the complex of RpL40 group + Marf group by ubiquitination.
107267722 [SIAH1]/107269939 [SIAH1] activates the complex of RpL40 group + Marf group by ubiquitination.
park activates the complex of RpL40 group + Marf group by ubiquitination.
park inhibits Marf.
Marf binds Opa1.
Mul1 activates the complex of RpL40 group + Marf group by ubiquitination.
IKKepsilon activates ref(2)P by phosphorylation.
ref(2)P binds Atg8a/107267397 [MAP1LC].
Usp8 activates park.
107273908 [BCL2L1] inhibits 107266752 [PGAM5].
107266752 [PGAM5] inhibits 107274983 [FUNDC1] by dephosphorylation.
107274983 [FUNDC1] binds Atg8a/107267397 [MAP1LC].
Usp30 inhibits Marf group.
Marf group binds ref(2)P.
CkIIalpha/CkIIbeta inhibits 107274983 [FUNDC1] by phosphorylation.
Src64B inhibits 107274983 [FUNDC1] by phosphorylation.
BNIP3 binds Atg8a/107267397 [MAP1LC].
Ras85D/Ras64B/107274302 [MRAS] indirectly activates sima.
sima induces expression of BNIP3.
eIF2alpha activates crc.
crc induces expression of park.
bsk activates Jra by phosphorylation.
107270392 [FKBP8] binds Atg8a/107267397 [MAP1LC].
Mul1 binds Atg8a/107267397 [MAP1LC].
107263807 [SAM50] binds Atg8a/107267397 [MAP1LC].
Phb2 binds Atg8a/107267397 [MAP1LC].
107267044 [MTX]/107270714 [MTX] binds Atg8a/107267397 [MAP1LC].
Rabex-5 activates Rab5.
The complex of Mon1 + Ccz1 activates Rab7.
Fis1 activates Tbc1d15-17.
Tbc1d15-17 activates Rab7.

[Genes]
107270141: uncharacterized protein LOC107270141 isoform X1 [K17985]
Tom7 (107270786): mitochondrial import receptor subunit TOM7 homolog [K17771]
107266043: mitochondrial import receptor subunit TOM40 homolog 1-like [K11518]
107263969: mitochondrial import receptor subunit TOM40 homolog 1 [K11518]
Tom20 (107274741): mitochondrial import receptor subunit TOM20 homolog [K17770]
Tom70 (107270571): mitochondrial import receptor subunit TOM70 [K17768]
park (107266818): E3 ubiquitin-protein ligase parkin [K04556; EC 2.3.2.31]
107263119: E3 ubiquitin-protein ligase MARCH5 [K10660; EC 2.3.2.27]
Smurf (107273975): E3 ubiquitin-protein ligase SMURF2 isoform X1 [K04678; EC 2.3.2.26]
107266994: E3 ubiquitin-protein ligase AMFR isoform X1 [K10636; EC 2.3.2.36]
Mul1 (107263448): mitochondrial E3 ubiquitin protein ligase 1 [K15688; EC 2.3.2.27]
HUWE1 (107269575): E3 ubiquitin-protein ligase HUWE1 isoform X1 [K10592; EC 2.3.2.26]
107267722: E3 ubiquitin-protein ligase SIAH1B [K04506; EC 2.3.2.27]
107269939: E3 ubiquitin-protein ligase SIAH1 [K04506; EC 2.3.2.27]
ari-1 (107273905): potential E3 ubiquitin-protein ligase ariadne-1 [K11968; EC 2.3.2.31]
Marf (107272630): transmembrane GTPase Marf isoform X1 [K06030; EC 3.6.5.-]
Miro (107272595): mitochondrial Rho GTPase isoform X1 [K07870; EC 3.6.5.-]
RpL40 (107270746): ubiquitin [K02927]
107270747: ubiquitin [K02927]
RpS27A (107265796): ubiquitin-40S ribosomal protein S27a [K02977]
Ubi-p63E (107272609): polyubiquitin-C [K08770]
107264415: LOW QUALITY PROTEIN: polyubiquitin [K08770]
ref(2)P (107267117): sequestosome-1 [K14381]
IKKepsilon (107267072): serine/threonine-protein kinase TBK1 isoform X1 [K05410; EC 2.7.11.10]
Atg8a (107271310): gamma-aminobutyric acid receptor-associated protein [K08341]
107267397: protein lgg-2 isoform X1 [K10435]
Atg6 (107264961): beclin-1-like protein isoform X1 [K08334]
Usp8 (107270449): ubiquitin carboxyl-terminal hydrolase 8 isoform X1 [K11839; EC 3.4.19.12]
Usp30 (107268802): ubiquitin carboxyl-terminal hydrolase 30 homolog [K11851; EC 3.4.19.12]
107273908: uncharacterized protein LOC107273908 [K04570]
107266752: serine/threonine-protein phosphatase Pgam5, mitochondrial [K15637; EC 3.1.3.16]
CkIIalpha (107275215): casein kinase II subunit alpha isoform X1 [K03097; EC 2.7.11.1]
CkIIbeta (107268465): casein kinase II subunit beta isoform X1 [K03115]
Src64B (107264092): tyrosine-protein kinase Src64B isoform X1 [K05704; EC 2.7.10.2]
107274983: FUN14 domain-containing protein 2 isoform X2 [K17986]
BNIP3 (107267513): BCL2/adenovirus E1B 19 kDa protein-interacting protein 3 isoform X1 [K15464]
107270392: peptidyl-prolyl cis-trans isomerase FKBP8 isoform X1 [K09574; EC 5.2.1.8]
107263807: sorting and assembly machinery component 50 homolog isoform X1 [K07277]
Phb2 (107265718): prohibitin-2 isoform X1 [K17081]
107267044: metaxin-2 isoform X2 [K17776]
107270714: metaxin-1 isoform X1 [K17776]
eIF2alpha (107263606): eukaryotic translation initiation factor 2 subunit 1 [K03237]
crc (107265644): uncharacterized protein LOC107265644 isoform X1 [K04374]
bsk (107268543): stress-activated protein kinase JNK isoform X1 [K04440; EC 2.7.11.24]
Jra (107273385): transcription factor AP-1 [K04448]
Ras85D (107271774): ras-like protein 1 isoform X1 [K07827]
107274302: ras-related protein M-Ras [K07831]
Ras64B (107273369): ras-like protein 2 [K07830]
sima (107264437): uncharacterized protein LOC107264437 isoform X1 [K08268]
foxo (107271814): forkhead box protein O isoform X1 [K09408]
Rabex-5 (107269274): rab5 GDP/GTP exchange factor isoform X1 [K20131]
Rab5 (107273290): ras-related protein Rab-5B isoform X1 [K07888]
Mon1 (107265891): protein SAND [K20195]
Ccz1 (107268006): vacuolar fusion protein CCZ1 homolog isoform X1 [K27045]
Rab7 (107270386): ras-related protein rab7 [K07897; EC 3.6.5.2]
Tbc1d15-17 (107274389): TBC1 domain family member 15 [K20168]
Fis1 (107274411): mitochondrial fission 1 protein [K17969]
Atg9 (107270582): autophagy-related protein 9A isoform X1 [K17907]
Opa1 (107263704): dynamin-like 120 kDa protein, mitochondrial isoform X1 [K17079; EC 3.6.5.5]
TER94 (107267784): transitional endoplasmic reticulum ATPase TER94 [K13525]
